1986146.3 (emmamglass/ProbioticsAndWomensHealth): beta-Alanine metabolism
Organism: Desulfobulbus oralis
6 reactions and 5 genes.
The model file names no subsystems; reactions are grouped by the subsystem or pathway that their identifiers have in BiGG, VMH, KEGG or MetaCyc, so a group may be only a fragment of its pathway.
Gene identifiers with a prefix, such as deo:CAY53_10535, appear to be sequence matches in KEGG and can belong to other species.

- 3-Oxopropanoate + NAD + CoA <-> Acetyl-CoA + NADH + CO2 in the cytosol. 3-Oxopropanoate:NAD+ oxidoreductase (decarboxylating, (EC 1.2.1.18, 1.2.1.27), encoded by deo:CAY53_10535.
- NADP + CoA + 3-Oxopropanoate <-> NADPH + CO2 + Acetyl-CoA in the cytosol. 3-Oxopropanoate:NADP+ oxidoreductase (decarboxylating, (EC 1.2.1.18), encoded by deo:CAY53_10535.
- 3-Hydroxypropanoyl-CoA <-> H2O + Acrylyl-CoA in the cytosol. 3-Hydroxypropionyl-CoA hydro-lyase (EC 4.2.1.116, 4.2.1.17), encoded by dex:HWD60_13890.
- H+ + Malonyl-CoA -> CO2 + Acetyl-CoA in the cytosol. Malonyl-CoA Decarboxylase (EC 4.1.1.9), encoded by sme:SMa0151.
- 3-Aminopropanal + H2O + NAD <-> NADH + 2 H+ + beta-Alanine in the cytosol. 3-aminopropanal:NAD+ oxidoreductase (EC 1.2.1.-, 1.2.1.19, 1.2.1.3), encoded by deo:CAY53_05565.
- beta-Alanine + ATP + Pantoate -> PPi + AMP + 2 H+ + PAN in the cytosol. Pantoate:Beta-Alanine Ligase (Amp-Forming) (EC 6.3.2.1), encoded by deo:CAY53_03850.